Organism: Helicobacter cetorum MIT 99-5656. Proteins placed by automatic annotation (unreviewed entries).

Other members. Genes: efp (HCD_03045, I0ERQ6)

Pathway: polypeptide chain elongation (protein biosynthesis) in Helicobacter cetorum MIT 99-5656.
